Organism: Arabidopsis thaliana
Source: MapMan bin assignment (Mercator4 X4, Ensembl Plants 39)

Genes assigned to this bin (1):
- LOS1 (Ribosomal protein S5/Elongation factor G/III/V family protein)

MapMan bin: Protein biosynthesis > translation elongation > eEF2 mRNA-translocation factor
Identifier: 17.4.3
Parent bin: Protein biosynthesis > translation elongation
